# Streptomycin biosynthesis - Dietzia cinnamea
KEGG pathway dcd00521
Organism: Dietzia cinnamea (Prokaryotes > Bacteria > Actinomycetota > Dietzia)
Projected from a reference pathway through KEGG orthologs, so not all of it need apply to this organism.
Only part of this genome's gene assignments is listed here.
Class: Metabolism > Biosynthesis of other secondary metabolites

Streptomycin is an aminocyclitol-aminoglycoside antibiotic produced by Streptomyces griseus. Streptomycin consists of aminocyclitol (streptidine), 6-deoxyhexose (streptose), and N-methyl-L-glucosamine moieties, which are formed by independent biosynthetic pathways. All of the moieties are derived from D-glucose. The streptidine moiety is synthesized via myo-inositol, which is then oxidized at C-1 and transaminated to give scyllo-inosamine. After phosphorylation, the compound is transamidinated by arginine. The same procedure is repeated at the C-3 position. The streptose moiety is made from D-glucose via a dTDP-glucose pathway. The exact biosynthetic route for the N-methyl-L-glucosamine moiety is unknown, though the biosynthetic gene cluster have been proposed.

dTDP-L-Rha biosynthesis, Glc-1P => dTDP-L-Rha (module M00793, complete in this genome)
1) D-Glucose 1-phosphate => dTDP-glucose. dTTP + D-Glucose 1-phosphate <=> Diphosphate + dTDP-glucose (R02328, EC 2.7.7.24). Catalysed by glucose-1-phosphate thymidylyltransferase: rfbA (VYL96_12425).
2) dTDP-glucose => dTDP-4-oxo-6-deoxy-D-glucose. dTDP-glucose <=> dTDP-4-oxo-6-deoxy-D-glucose + H2O (R06513, EC 4.2.1.46). Catalysed by dTDP-glucose 4,6-dehydratase: rfbB (VYL96_12430).
3) dTDP-4-oxo-6-deoxy-D-glucose <=> dTDP-4-dehydro-beta-L-rhamnose (R06514, EC 5.1.3.13). Catalysed by dTDP-4-dehydrorhamnose 3,5-epimerase: rfbC (VYL96_12370).
4) dTDP-4-dehydro-beta-L-rhamnose => dTDP-L-rhamnose. Reaction R02777.

Modules complete in this genome
  dTDP-L-Rha biosynthesis, Glc-1P => dTDP-L-Rha (M00793)
